Glutamate metabolism in Caldisalinibacter kiritimatiensis L21 TH D2
Subsystem of EMBL GEMs Caldisalinibacter kiritimatiensis L21 TH D2, a genome-scale metabolic model of Caldisalinibacter kiritimatiensis L21 TH D2. It holds 4 reactions and 5 genes.
The model file names no subsystems; reactions are grouped by the subsystem or pathway that their identifiers have in BiGG, VMH, KEGG or MetaCyc, so a group may be only a fragment of its pathway.

reaction | equation | compartment | EC | gene rule | PMID
Glutamine synthetase | ATP + L-Glutamate + Ammonium -> ADP + L-Glutamine + H+ + Phosphate | cytosol | 6.3.1.2 | WP_006309188.1 or WP_006315790.1 | -
Glutaminase | L-Glutamine + H2O -> L-Glutamate + Ammonium | cytosol | 6.3.5.5 | WP_006307528.1 | -
Glutamate dehydrogenase  NAD | L-Glutamate + H2O + NAD+ -> 2-Oxoglutarate + H+ + NADH + Ammonium | cytosol | 1.4.1.4 | WP_006314534.1 | -
Glutamate dehydrogenase (NADP) | L-Glutamate + H2O + NADP+ <-> 2-Oxoglutarate + H+ + NADPH + Ammonium | cytosol | 1.4.1.4 | WP_006314534.1 or WP_006317437.1 | -

Genes: WP_006309188.1, WP_006315790.1, WP_006314534.1, WP_006317437.1, WP_006307528.1